XMP biosynthesis via salvage pathway in Lactococcus hircilactis

Class: Purine metabolism. Proteins placed by automatic annotation (unreviewed entries).

Sub-pathway: XMP from xanthine
Step 1 of 1: xanthine phosphoribosyltransferase (EC 2.4.2.22). Genes: xpt (GHI93_11080, A0A7X2D1E8)
  XMP + diphosphate = xanthine + 5-phospho-alpha-D-ribose 1-diphosphate [RHEA:10800]
